# GRMZM2G092214 targets

Organism: Zea mays
Source: PlantRegMap
Method: promoter scan with the factor's binding motif, no further support

Genes with the motif in their promoter (860):
AC149828.2_FG004 AC177941.3_FG006 AC183888.4_FG006 AC183938.4_FG011 AC186309.3_FG002 AC186656.4_FG012 AC186691.4_FG006 AC187879.3_FG001 AC188735.3_FG001 AC189056.3_FG001 AC190609.3_FG002 AC190609.3_FG003 AC190665.3_FG006 AC190693.1_FG009 AC192330.1_FG004 AC193502.3_FG004 AC193606.2_FG005 AC194705.3_FG004 AC194839.3_FG001 AC194974.3_FG001 AC195348.3_FG004 AC195794.3_FG002 AC196066.3_FG003 AC196475.3_FG004 AC197699.3_FG010
AC198380.3_FG001 AC199005.2_FG003 AC199771.4_FG001 AC199777.3_FG001 AC200565.4_FG001 AC202534.2_FG007 AC202950.3_FG008 AC203280.3_FG001 AC203531.3_FG002 AC203754.4_FG008 AC203804.4_FG008 AC203831.3_FG002 AC203989.4_FG001 AC204088.3_FG010 AC204352.3_FG012 AC205173.3_FG001 AC205471.4_FG008 AC206156.3_FG003 AC206610.4_FG004 AC206969.3_FG001 AC207254.3_FG005 AC207888.3_FG009 AC208571.4_FG001 AC208915.3_FG010 AC209257.4_FG003
AC209723.3_FG004 AC210595.3_FG004 AC210670.4_FG006 AC210820.3_FG003 AC211218.4_FG002 AC211394.4_FG004 AC212189.3_FG003 AC212449.4_FG003 AC212823.4_FG003 AC212979.2_FG006 AC213884.3_FG001 AC214445.2_FG002 AC214485.3_FG004 AC216869.3_FG001 AC217415.3_FG004 AC217977.3_FG003 AC217978.3_FG001 AC219022.3_FG004 AC219043.3_FG003 AC231425.1_FG006 AC233850.1_FG003 AC233870.1_FG004 AC233872.1_FG003 AC233949.1_FG004 AC233956.1_FG002
AC234185.1_FG004 CNR7 COAC2 GRMZM2G000014 GRMZM2G000353 GRMZM2G001981 GRMZM2G001991 GRMZM2G002135 GRMZM2G002276 GRMZM2G003090 GRMZM2G003563 GRMZM2G003718 GRMZM2G005134 GRMZM2G005374 GRMZM2G005433 GRMZM2G006080 GRMZM2G006453 GRMZM2G006468 GRMZM2G006745 GRMZM2G007151 GRMZM2G007160 GRMZM2G007514 GRMZM2G007555 GRMZM2G007729 GRMZM2G008259
GRMZM2G008764 GRMZM2G008923 GRMZM2G009048 GRMZM2G009214 GRMZM2G009598 GRMZM2G009995 GRMZM2G010714 GRMZM2G010941 GRMZM2G011463 GRMZM2G011878 GRMZM2G012413 GRMZM2G012685 GRMZM2G013398 GRMZM2G013593 GRMZM2G014119 GRMZM2G014233 GRMZM2G015401 GRMZM2G015578 GRMZM2G015605 GRMZM2G015886 GRMZM2G015955 GRMZM2G016370 GRMZM2G016892 GRMZM2G017257 GRMZM2G017536
GRMZM2G017537 GRMZM2G017671 GRMZM2G017982 GRMZM2G018223 GRMZM2G018398 GRMZM2G018487 GRMZM2G018573 GRMZM2G018837 GRMZM2G019090 GRMZM2G019819 GRMZM2G019974 GRMZM2G020196 GRMZM2G021194 GRMZM2G021219 GRMZM2G021225 GRMZM2G021846 GRMZM2G022088 GRMZM2G022266 GRMZM2G022782 GRMZM2G024131 GRMZM2G024151 GRMZM2G024155 GRMZM2G024310 GRMZM2G024533 GRMZM2G025105
GRMZM2G028386 GRMZM2G028413 GRMZM2G028594 GRMZM2G028758 GRMZM2G028900 GRMZM2G029096 GRMZM2G029113 GRMZM2G029219 GRMZM2G029641 GRMZM2G030223 GRMZM2G031528 GRMZM2G031904 GRMZM2G032140 GRMZM2G032252 GRMZM2G032336 GRMZM2G033022 GRMZM2G033694 GRMZM2G033926 GRMZM2G034404 GRMZM2G034453 GRMZM2G034575 GRMZM2G035092 GRMZM2G035150 GRMZM2G035461 GRMZM2G035843
GRMZM2G036086 GRMZM2G036092 GRMZM2G037135 GRMZM2G037342 GRMZM2G037683 GRMZM2G038066 GRMZM2G038606 GRMZM2G038622 GRMZM2G038898 GRMZM2G039186 GRMZM2G039505 GRMZM2G039538 GRMZM2G039848 GRMZM2G040121 GRMZM2G040382 GRMZM2G040750 GRMZM2G040902 GRMZM2G041125 GRMZM2G041350 GRMZM2G041806 GRMZM2G042101 GRMZM2G042245 GRMZM2G042992 GRMZM2G043174 GRMZM2G043346
GRMZM2G043348 GRMZM2G044104 GRMZM2G044440 GRMZM2G044591 GRMZM2G044677 GRMZM2G044822 GRMZM2G045067 GRMZM2G045154 GRMZM2G046355 GRMZM2G046407 GRMZM2G046676 GRMZM2G047104 GRMZM2G047272 GRMZM2G047855 GRMZM2G048850 GRMZM2G049811 GRMZM2G049888 GRMZM2G050080 GRMZM2G050137 GRMZM2G050150 GRMZM2G050286 GRMZM2G050647 GRMZM2G051042 GRMZM2G051534 GRMZM2G052667
GRMZM2G053019 GRMZM2G053111 GRMZM2G053261 GRMZM2G053317 GRMZM2G053514 GRMZM2G053711 GRMZM2G053977 GRMZM2G054341 GRMZM2G054481 GRMZM2G055037 GRMZM2G055883 GRMZM2G056093 GRMZM2G056573 GRMZM2G056870 GRMZM2G057057 GRMZM2G057466 GRMZM2G057525 GRMZM2G057766 GRMZM2G057778 GRMZM2G058481 GRMZM2G058910 GRMZM2G059010 GRMZM2G059073 GRMZM2G059138 GRMZM2G059252
GRMZM2G060079 GRMZM2G060163 GRMZM2G060265 GRMZM2G060319 GRMZM2G060977 GRMZM2G061135 GRMZM2G061950 GRMZM2G062481 GRMZM2G062499 GRMZM2G062565 GRMZM2G062591 GRMZM2G063723 GRMZM2G063737 GRMZM2G063961 GRMZM2G064382 GRMZM2G066158 GRMZM2G067162 GRMZM2G067306 GRMZM2G067370 GRMZM2G067371 GRMZM2G067417 GRMZM2G067601 GRMZM2G067830 GRMZM2G068024 GRMZM2G068665
GRMZM2G070199 GRMZM2G070304 GRMZM2G071059 GRMZM2G072080 GRMZM2G073258 GRMZM2G073310 GRMZM2G073634 GRMZM2G074401 GRMZM2G074438 GRMZM2G075023 GRMZM2G075562 GRMZM2G075906 GRMZM2G076827 GRMZM2G077299 GRMZM2G077495 GRMZM2G078368 GRMZM2G078650 GRMZM2G078804 GRMZM2G080034 GRMZM2G080499 GRMZM2G080565 GRMZM2G081626 GRMZM2G081652 GRMZM2G082222 GRMZM2G082385
GRMZM2G082677 GRMZM2G082964 GRMZM2G083284 GRMZM2G083475 GRMZM2G084647 GRMZM2G084819 GRMZM2G085266 GRMZM2G085892 GRMZM2G086190 GRMZM2G086243 GRMZM2G086430 GRMZM2G087245 GRMZM2G087254 GRMZM2G087413 GRMZM2G088007 GRMZM2G088261 GRMZM2G088974 GRMZM2G089282 GRMZM2G089736 GRMZM2G090068 GRMZM2G090104 GRMZM2G090338 GRMZM2G090715 GRMZM2G091176 GRMZM2G091235
GRMZM2G092091 GRMZM2G092174 GRMZM2G092652 GRMZM2G093186 GRMZM2G093744 GRMZM2G093815 GRMZM2G093880 GRMZM2G094077 GRMZM2G094081 GRMZM2G094255 GRMZM2G094500 GRMZM2G094871 GRMZM2G094928 GRMZM2G095308 GRMZM2G095695 GRMZM2G096352 GRMZM2G096806 GRMZM2G097406 GRMZM2G098397 GRMZM2G098800 GRMZM2G098900 GRMZM2G099413 GRMZM2G099427 GRMZM2G099542 GRMZM2G099580
GRMZM2G099628 GRMZM2G099817 GRMZM2G099980 GRMZM2G100107 GRMZM2G100229 GRMZM2G101116 GRMZM2G101502 GRMZM2G101769 GRMZM2G102497 GRMZM2G102548 GRMZM2G103050 GRMZM2G103108 GRMZM2G103445 GRMZM2G104199 GRMZM2G104325 GRMZM2G104523 GRMZM2G104549 GRMZM2G104658 GRMZM2G104876 GRMZM2G105167 GRMZM2G105770 GRMZM2G106600 GRMZM2G107021 GRMZM2G107495 GRMZM2G107741
GRMZM2G109299 GRMZM2G109354 GRMZM2G109674 GRMZM2G109743 GRMZM2G110333 GRMZM2G111304 GRMZM2G111415 GRMZM2G111441 GRMZM2G111923 GRMZM2G112756 GRMZM2G113057 GRMZM2G113532 GRMZM2G113613 GRMZM2G113917 GRMZM2G114707 GRMZM2G114873 GRMZM2G115825 GRMZM2G116142 GRMZM2G116635 GRMZM2G117198 GRMZM2G118485 GRMZM2G119219 GRMZM2G119527 GRMZM2G119696 GRMZM2G120175
GRMZM2G120320 GRMZM2G120619 GRMZM2G120784 GRMZM2G120833 GRMZM2G121495 GRMZM2G122172 GRMZM2G122199 GRMZM2G122481 GRMZM2G123119 GRMZM2G123558 GRMZM2G124335 GRMZM2G124577 GRMZM2G124715 GRMZM2G124809 GRMZM2G125095 GRMZM2G125308 GRMZM2G125635 GRMZM2G125977 GRMZM2G126026 GRMZM2G126062 GRMZM2G126253 GRMZM2G126642 GRMZM2G127374 GRMZM2G127948 GRMZM2G128092
GRMZM2G128206 GRMZM2G128491 GRMZM2G128800 GRMZM2G128914 GRMZM2G128995 GRMZM2G129065 GRMZM2G129597 GRMZM2G130034 GRMZM2G130095 GRMZM2G130232 GRMZM2G130831 GRMZM2G130868 GRMZM2G131907 GRMZM2G131937 GRMZM2G132090 GRMZM2G132162 GRMZM2G132227 GRMZM2G132568 GRMZM2G132632 GRMZM2G132753 GRMZM2G132944 GRMZM2G133198 GRMZM2G133398 GRMZM2G133844 GRMZM2G133885
GRMZM2G133943 GRMZM2G134020 GRMZM2G134049 GRMZM2G134625 GRMZM2G134976 GRMZM2G135002 GRMZM2G135039 GRMZM2G135195 GRMZM2G135481 GRMZM2G135501 GRMZM2G135722 GRMZM2G135790 GRMZM2G137546 GRMZM2G137788 GRMZM2G137816 GRMZM2G137961 GRMZM2G138060 GRMZM2G138342 GRMZM2G139041 GRMZM2G139872 GRMZM2G139874 GRMZM2G140116 GRMZM2G140443 GRMZM2G140559 GRMZM2G140665
GRMZM2G141503 GRMZM2G142039 GRMZM2G143246 GRMZM2G143883 GRMZM2G145041 GRMZM2G145473 GRMZM2G145573 GRMZM2G146163 GRMZM2G146240 GRMZM2G146449 GRMZM2G147243 GRMZM2G147279 GRMZM2G147724 GRMZM2G147880 GRMZM2G147900 GRMZM2G148333 GRMZM2G148693 GRMZM2G148810 GRMZM2G148908 GRMZM2G149347 GRMZM2G149751 GRMZM2G149786 GRMZM2G150014 GRMZM2G150024 GRMZM2G150217
GRMZM2G150337 GRMZM2G150478 GRMZM2G150521 GRMZM2G150543 GRMZM2G151336 GRMZM2G151519 GRMZM2G152007 GRMZM2G152278 GRMZM2G152466 GRMZM2G152827 GRMZM2G154229 GRMZM2G155337 GRMZM2G155387 GRMZM2G155532 GRMZM2G155954 GRMZM2G156035 GRMZM2G156415 GRMZM2G157621 GRMZM2G158197 GRMZM2G158261 GRMZM2G159119 GRMZM2G159456 GRMZM2G159581 GRMZM2G159643 GRMZM2G159700
GRMZM2G159811 GRMZM2G160862 GRMZM2G161102 GRMZM2G161335 GRMZM2G161376 GRMZM2G162048 GRMZM2G163193 GRMZM2G163427 GRMZM2G163866 GRMZM2G164358 GRMZM2G164759 GRMZM2G164781 GRMZM2G164868 GRMZM2G164909 GRMZM2G165005 GRMZM2G165129 GRMZM2G165348 GRMZM2G165461 GRMZM2G165987 GRMZM2G167563 GRMZM2G167794 GRMZM2G168618 GRMZM2G168762 GRMZM2G168791 GRMZM2G169316
GRMZM2G169356 GRMZM2G169788 GRMZM2G169998 GRMZM2G171317 GRMZM2G171328 GRMZM2G172932 GRMZM2G172936 GRMZM2G173377 GRMZM2G173472 GRMZM2G173630 GRMZM2G174196 GRMZM2G174221 GRMZM2G174736 GRMZM2G175642 GRMZM2G176270 GRMZM2G176542 GRMZM2G178025 GRMZM2G179002 GRMZM2G179069 GRMZM2G179523 GRMZM2G179802 GRMZM2G179827 GRMZM2G180419 GRMZM2G180435 GRMZM2G181104
GRMZM2G181251 GRMZM2G181607 GRMZM2G300119 GRMZM2G301089 GRMZM2G301805 GRMZM2G302405 GRMZM2G302563 GRMZM2G302927 GRMZM2G304091 GRMZM2G304235 GRMZM2G304926 GRMZM2G304965 GRMZM2G305080 GRMZM2G306062 GRMZM2G306105 GRMZM2G307173 GRMZM2G309368 GRMZM2G311465 GRMZM2G312838 GRMZM2G312839 GRMZM2G314145 GRMZM2G315176 GRMZM2G316033 GRMZM2G318213 GRMZM2G318956
GRMZM2G319057 GRMZM2G319955 GRMZM2G320549 GRMZM2G320799 GRMZM2G320941 GRMZM2G321121 GRMZM2G322953 GRMZM2G324248 GRMZM2G324285 GRMZM2G324378 GRMZM2G325783 GRMZM2G327655 GRMZM2G327692 GRMZM2G328374 GRMZM2G328859 GRMZM2G329750 GRMZM2G330384 GRMZM2G330772 GRMZM2G331015 GRMZM2G331474 GRMZM2G332423 GRMZM2G333045 GRMZM2G333049 GRMZM2G334740 GRMZM2G334741
GRMZM2G336761 GRMZM2G337143 GRMZM2G337532 GRMZM2G337766 GRMZM2G339848 GRMZM2G340286 GRMZM2G345039 GRMZM2G346132 GRMZM2G347280 GRMZM2G349243 GRMZM2G351027 GRMZM2G351045 GRMZM2G351977 GRMZM2G352915 GRMZM2G353213 GRMZM2G353276 GRMZM2G355233 GRMZM2G357081 GRMZM2G358416 GRMZM2G359559 GRMZM2G361842 GRMZM2G361986 GRMZM2G362764 GRMZM2G363319 GRMZM2G363377
GRMZM2G365035 GRMZM2G365888 GRMZM2G366150 GRMZM2G366392 GRMZM2G370905 GRMZM2G372398 GRMZM2G374248 GRMZM2G375435 GRMZM2G376085 GRMZM2G376727 GRMZM2G377641 GRMZM2G378402 GRMZM2G380619 GRMZM2G381470 GRMZM2G384516 GRMZM2G386273 GRMZM2G386582 GRMZM2G386824 GRMZM2G389881 GRMZM2G390345 GRMZM2G390691 GRMZM2G391487 GRMZM2G391741 GRMZM2G391833 GRMZM2G393529
GRMZM2G394123 GRMZM2G395679 GRMZM2G396527 GRMZM2G398628 GRMZM2G398996 GRMZM2G400223 GRMZM2G401267 GRMZM2G401308 GRMZM2G401769 GRMZM2G401970 GRMZM2G402307 GRMZM2G403076 GRMZM2G405622 GRMZM2G406099 GRMZM2G406269 GRMZM2G408822 GRMZM2G408897 GRMZM2G409104 GRMZM2G409974 GRMZM2G411308 GRMZM2G412281 GRMZM2G412440 GRMZM2G412888 GRMZM2G413647 GRMZM2G414826
GRMZM2G415007 GRMZM2G415891 GRMZM2G417402 GRMZM2G420910 GRMZM2G421690 GRMZM2G422373 GRMZM2G424053 GRMZM2G424553 GRMZM2G426004 GRMZM2G426156 GRMZM2G426953 GRMZM2G427097 GRMZM2G429254 GRMZM2G429955 GRMZM2G434161 GRMZM2G434301 GRMZM2G435445 GRMZM2G435979 GRMZM2G436533 GRMZM2G436593 GRMZM2G436981 GRMZM2G440020 GRMZM2G441583 GRMZM2G442170 GRMZM2G445057
GRMZM2G445059 GRMZM2G445296 GRMZM2G445944 GRMZM2G447455 GRMZM2G447976 GRMZM2G448126 GRMZM2G448607 GRMZM2G448715 GRMZM2G450822 GRMZM2G452564 GRMZM2G453347 GRMZM2G454348 GRMZM2G454789 GRMZM2G456539 GRMZM2G456644 GRMZM2G457262 GRMZM2G459861 GRMZM2G460371 GRMZM2G460617 GRMZM2G461557 GRMZM2G462613 GRMZM2G468799 GRMZM2G473411 GRMZM2G473607 GRMZM2G476357
GRMZM2G476886 GRMZM2G494186 GRMZM2G497870 GRMZM2G500141 GRMZM2G503719 GRMZM2G532127 GRMZM2G532939 GRMZM2G536644 GRMZM2G539054 GRMZM2G548489 GRMZM2G556078 GRMZM2G563728 GRMZM2G568427 GRMZM2G579588 GRMZM2G700048 GRMZM2G700188 GRMZM2G700198 GRMZM2G700446 GRMZM2G700563 GRMZM2G700565 GRMZM2G700880 GRMZM2G700897 GRMZM2G700920 GRMZM2G700988 GRMZM2G700990
GRMZM2G701058 GRMZM2G701333 GRMZM2G701581 GRMZM2G701954 GRMZM2G702391 GRMZM2G702980 GRMZM2G703080 GRMZM2G703274 GRMZM2G703543 GRMZM2G703552 GRMZM2G703580 GRMZM2G703832 GRMZM2G703834 GRMZM2G704130 GRMZM2G704199 GRMZM2G704270 GRMZM2G704440 GRMZM5G800014 GRMZM5G800033 GRMZM5G800535 GRMZM5G801352 GRMZM5G802854 GRMZM5G804160 GRMZM5G804783 GRMZM5G806947
GRMZM5G807619 GRMZM5G810728 GRMZM5G811334 GRMZM5G811731 GRMZM5G811912 GRMZM5G814481 GRMZM5G814945 GRMZM5G815171 GRMZM5G820163 GRMZM5G821439 GRMZM5G821482 GRMZM5G822098 GRMZM5G822237 GRMZM5G824920 GRMZM5G827002 GRMZM5G829778 GRMZM5G830983 GRMZM5G834040 GRMZM5G834205 GRMZM5G834539 GRMZM5G837876 GRMZM5G839744 GRMZM5G841015 GRMZM5G842019 GRMZM5G843484
GRMZM5G844045 GRMZM5G844623 GRMZM5G845792 GRMZM5G847020 GRMZM5G847520 GRMZM5G849788 GRMZM5G850657 GRMZM5G852159 GRMZM5G852776 GRMZM5G857005 GRMZM5G859220 GRMZM5G862355 GRMZM5G864266 GRMZM5G865115 GRMZM5G869762 GRMZM5G871345 GRMZM5G871572 GRMZM5G873286 GRMZM5G876616 GRMZM5G876898 GRMZM5G880014 GRMZM5G882736 GRMZM5G882758 GRMZM5G882852 GRMZM5G884242
GRMZM5G899414 GRMZM6G127817 GRMZM6G869379 mbd123 MIR167f MIR169f MIR393a opr6 pco097024a pht7

Family: TCP
